Organism: Corynebacterium cystitidis DSM 20524. Proteins placed by automatic annotation (unreviewed entries).

Other members. Genes: SAMN05661109_02448 (A0A1H9VZ99)

Pathway: dTDP-L-rhamnose biosynthesis (carbohydrate biosynthesis) in Corynebacterium cystitidis DSM 20524.
